XMP biosynthesis via salvage pathway in Paenibacillus kribbensis

Class: Purine metabolism. Proteins placed by automatic annotation (unreviewed entries).

Sub-pathway: XMP from xanthine
Step 1 of 1: xanthine phosphoribosyltransferase (EC 2.4.2.22). Genes: xpt (B4V02_00310, A0A222WFW7), xpt (B4V02_16185, A0A222WQ26)
  XMP + diphosphate = xanthine + 5-phospho-alpha-D-ribose 1-diphosphate [RHEA:10800]
